Organism: Streptomyces chromofuscus. Proteins placed by automatic annotation (unreviewed entries).

Member: coproporphyrinogen III oxidase (coproporphyrin-forming) (EC 1.3.3.15). Genes: hemG (IPT68_28330, A0A7M2T4S1)
  coproporphyrinogen III + 3 O2 = coproporphyrin III + 3 H2O2 [RHEA:43436]
Member: coproporphyrin ferrochelatase (EC 4.99.1.9). Genes: cpfC (IPT68_27750, A0A7M2T493)
  Fe-coproporphyrin III + 2 H(+) = coproporphyrin III + Fe(2+) [RHEA:49572]

Pathway: protoheme biosynthesis (porphyrin-containing compound metabolism) in Streptomyces chromofuscus.
